AGORA2 Adlercreutzia equolifaciens ERR2221192: Cholesterol metabolism
Organism: Adlercreutzia equolifaciens ERR2221192
3 reactions and 1 gene.

1. Dimethylallyltranstransferase, EC 2.5.1.1
   Dimethylallyl diphosphate + Isopentenyl diphosphate → Geranyl diphosphate + Diphosphate  (cytosol)
   Rhea 22411; KEGG R01658; MetaNetX MNXR97512

2. Geranyltranstransferase, EC 2.5.1.10
   Geranyl diphosphate + Isopentenyl diphosphate → Farnesyl diphosphate + Diphosphate  (cytosol)
   Rhea 19364; KEGG R02003; MetaNetX MNXR99634

3. Farnesyltranstransferase (Trans, Trans, Cis-Geranylgeranyl Diphosphate-Generating), EC 2.5.1.-
   Farnesyl diphosphate + Isopentenyl diphosphate → Diphosphate + trans,trans,cis-Geranylgeranyl diphosphate  (cytosol)
   Genes: ERR2221192.contigs.RAST.CDS.924
   MetaNetX MNXR99666